Fluorobenzoate degradation - Erwinia pyri
KEGG pathway epi00364
Organism: Erwinia pyri (Prokaryotes > Bacteria > Enterobacteria > Erwinia)
Derived from the reference map by orthology, which does not show that the pathway is active here.
Class: Metabolism > Xenobiotics biodegradation and metabolism

Reactions
5-Fluoromuconolactone => 2-Maleylacetate. 5-Fluoromuconolactone + H2O <=> 2-Maleylacetate + Hydrofluoric acid (R08120, EC 3.1.1.45). Catalysed by carboxymethylenebutenolidase: Q3V30_20125.
4-Fluoromuconolactone => 2-Maleylacetate. 4-Fluoromuconolactone + H2O <=> 2-Maleylacetate + Hydrofluoric acid (R08121, EC 3.1.1.45). Catalysed by carboxymethylenebutenolidase: Q3V30_20125.
